Organism: Sequoiadendron giganteum
Source: MapMan bin assignment (PLAZA 5.0)

Polygalacturonase activities (19):
SEGI_04769, SEGI_06050, SEGI_11579, SEGI_15257, SEGI_19442, SEGI_23391, SEGI_23676, SEGI_24124, SEGI_26058, SEGI_27532, SEGI_27750, SEGI_31800, SEGI_32839, SEGI_33703, SEGI_33803, SEGI_34633, SEGI_35817, SEGI_36298, SEGI_39388

Pectate lyase (52):
SEGI_35107 SEGI_01771 SEGI_23805 SEGI_00110 SEGI_30638 SEGI_36962 SEGI_06293 SEGI_13128 SEGI_27234 SEGI_27733 SEGI_15162 SEGI_01177 SEGI_08742 SEGI_40632 SEGI_27685 SEGI_17578 SEGI_30356 SEGI_35466 SEGI_41062 SEGI_35803 SEGI_05162 SEGI_11037 SEGI_00715 SEGI_24299 SEGI_29147
SEGI_16689 SEGI_19801 SEGI_02917 SEGI_38251 SEGI_37142 SEGI_24501 SEGI_30919 SEGI_08710 SEGI_00105 SEGI_21727 SEGI_35918 SEGI_00618 SEGI_03869 SEGI_01567 SEGI_26336 SEGI_00218 SEGI_34922 SEGI_28467 SEGI_11284 SEGI_40673 SEGI_01587 SEGI_33137 SEGI_36309 SEGI_21524 SEGI_03067
SEGI_20685 SEGI_39665

Acetylesterase (3):
SEGI_00157, SEGI_17013, SEGI_30809

MapMan bin: Cell wall organisation > pectin > modification and degradation
Identifier: 21.3.5
Parent bin: Cell wall organisation > pectin
Child terms with annotated genes: Cell wall organisation > pectin > modification and degradation > polygalacturonase activities (19); Cell wall organisation > pectin > modification and degradation > pectate lyase (52); Cell wall organisation > pectin > modification and degradation > pectin acetylesterase (3)
